apigeninidin 5-O-glucoside biosynthesis

Organism: Nelumbo nucifera
Source: SacredlotusCyc enzyme list, placed on PMN pathways by enzyme name (computationally predicted pathway/genome database)

Identifier: PWY-7253
Pathway class: Anthocyanin Biosynthesis
Linked pathways: (2S)-naringenin -> luteolin biosynthesis
Expected taxonomic range: Viridiplantae
Expected taxonomic range: Viridiplantae
References: PMID 11402179, 15944692, 16832053, 12667486, 20458497

Summary (from the reference record of this pathway):
Anthocyanins can be divided in two groups, the common 3-hydroxyanthocyanins which bear a hydroxyl group at the 3-position of the C-ring and the rare 3-deoxyanthocyanidins which are lacking this hydroxyl group. 3-Deoxyanthocyanidins are found mostly in mosses and ferns and have been reported in higher plants especially in the New World angiosperm families Gesneriaceae and Bignoniaceae and some members of the Poaceae such as maize, sorghum and sugarcane. In the highly developed Gesneriaceae species the 3-deoxyanthocyanidins are mostly involved in providing orange-red to scarlet flower colors which have been discussed as attractants for bird pollinators. In addition, they are known to be induced as phytoalexins in response to pathogenic attacks in apple and sorghum [PMID 12667486]. The occurrence of the 3-deoxyanthocyanidins apigeninidin (this pathway) and luteolinidin has been reported from petals of Sinningia cardinalis and silk tissue of maize. Both 3-deoxyanthocyanidins are precursors to the corresponding 5-O-glucosides, i.e. apigeninidin 5-O-glucoside (this pathway) and luteolinidin 5-O-glucoside (see luteolinidin 5-O-glucoside biosynthesis) and the polymerized phlobaphenes in maize [PMID 11402179]. The first committed step of the pathway is the reduction of the respective flavanones forming flavan 4-ols. The structures of the flavan 4-ols have been questioned and a retrodihydrochalcone structure (2,4,4',6-tetrahydroxydihydrochalcone) proposed instead. However, further research is needed to address this question in more detail. Naringenin is the flavanone that starts the apigeninidin 5-O-glucoside biosynthesis. The flavanone 4-reductase catalyzing this reaction has been purified and characterized from Sinningia and maize. It could be demonstrated that the enzyme had a dual activity as it also accepted dihydroflavonols, hence acted as dihydroflavonol 4-reductase (DFR)/flavanone 4-reductase (FNR). The formation of 3-deoxyanthocyanins is influenced by the activity of the flavonoid 3-hydroxylase (F3H), an enzyme involved in the formation of 3-hydroxyanthocyanins, which also competes for the available flavanones. Is the F3H inhibited, e.g in prohexadione-calcium treated Malus [PMID 12667486] or naturally absent or suppressed in certain genotypes the flavanone 4-reductase directs the substrate flow towards the 3-deoxyanthocyanin biosynthesis as no flavan-3,4-diols are available for the dihydroflavonol 4-reductase to act on. The specific anthocyanidin synthase activity which converts the flavanones (here apiforol) to the 3-deoxyanthocyanidins, i.e. apigeninidin has been shown to be expressed in petals of Sinningia but has not yet been purified and characterized. The final step in the pathway is the formation of the 5-O-glucosides which is catalyzed by the 3-deoxyanthocyanin 5-Oglucosyltransferase. This enzyme has been identified and biochemically characterized in petals of Sinningia cardinalis and shown to be very specific for the 3-deoxyanthocyanidins luteolinidin and apigeninidin (this pathway) because it did not accept any other flavonoid substrates (flavonols, flavones, flavanones, 3-hydroxyanthocyanidins) [PMID 20458497]. It has been classified as an UGT88 enzyme, a phylogenetic clade which involves anthocyanidin 5,3-O-glycosyltransferase (see rose anthocyanin biosynthesis I (via cyanidin 5-O-β-D-glucoside)) [PMID 15944692] and chalcone 4'-O-glucosyltransferase (see aurone biosynthesis) [PMID 16832053].

Steps:
1. (2S)-naringenin + NADPH + H+ => apiforol + NADP+ (EC 1.1.1.234; RXN-14425)
   no enzyme is linked to this step in the database
2. apiforol + 2-oxoglutarate + dioxygen => apigeninidin + succinate + CO2 + 2 H2O (EC 1.14.20.-; RXN-14426)
   no enzyme is linked to this step in the database
3. UDP-α-D-glucose + apigeninidin => apigeninidin 5-O-glucoside + UDP + H+ (EC 2.4.1.-; RXN-14427)
   enzyme: apigeninidin 5-O-glucosyltransferase, encoded by LOC104600246, LOC104588566, LOC104588567, LOC104589090, LOC104590055, LOC104590056, LOC104590057, LOC104608194

Genes (8): LOC104600246, LOC104588566, LOC104588567, LOC104589090, LOC104590055, LOC104590056, LOC104590057, LOC104608194
